A KEGG organism pathway
Organism: Chryseomicrobium aureum WGS1526
Projected from a reference pathway through KEGG orthologs, so not all of it need apply to this organism.
Only part of this genome's gene assignments is listed here.

Reactions:
- D-Ribose 5-phosphate + D-Glyceraldehyde 3-phosphate + L-Glutamine => Pyridoxal phosphate. D-Ribose 5-phosphate + D-Glyceraldehyde 3-phosphate + L-Glutamine <=> Pyridoxal phosphate + L-Glutamate + 3 H2O + Orthophosphate (R10089, EC 4.3.3.6). Catalysed by pyridoxal 5'-phosphate synthase pdxS subunit: pdxS (ACF3OH_10395).

The pathway described above: Vitamin B6 metabolism - Chryseomicrobium aureum WGS1526
KEGG pathway cauu00750
Class: Metabolism > Metabolism of cofactors and vitamins
